One subsystem of EMBL GEMs Lysinimicrobium pelophilum NBRC 109393, a genome-scale metabolic model of Lysinimicrobium pelophilum NBRC 109393: 3 reactions and 3 genes.
The model file names no subsystems; reactions are grouped by the subsystem or pathway that their identifiers have in BiGG, VMH, KEGG or MetaCyc, so a group may be only a fragment of its pathway.

reaction | equation | compartment | EC | gene rule | PMID
Fatty acid  CoA ligase  hexadecanoate | ATP + CoA + Hexadecanoate (n-C16:0) -> AMP + Palmitoyl-CoA (n-C16:0CoA) + Diphosphate | cytosol | 6.2.1.3 | WP_062378229.1 or WP_062378462.1 or WP_082092175.1 | -
Fatty acid  CoA ligase  hexadecenoate | ATP + CoA + Hexadecenoate (n-C16:1) -> AMP + Hexadecenoyl-CoA (n-C16:1CoA) + Diphosphate | cytosol | - | WP_062378462.1 | -
Fatty acid  CoA ligase  octadecenoate | ATP + CoA + Octadecenoate (n-C18:1) -> AMP + Octadecenoyl-CoA (n-C18:1CoA) + Diphosphate | cytosol | - | WP_062378462.1 | -

Subsystem: Fatty acid activation